L-proline biosynthesis in Nautilia profundicola AmH

Class: Amino-acid biosynthesis. Proteins placed by automatic annotation (unreviewed entries).

Sub-pathway: L-glutamate 5-semialdehyde from L-glutamate
Step 1 of 2: glutamate 5-kinase (EC 2.7.2.11). Genes: proB (NAMH_1400, B9L604)
  L-glutamate + ATP = L-glutamyl 5-phosphate + ADP [RHEA:14877]

Sub-pathway: L-proline from L-glutamate 5-semialdehyde
Step 1 of 1: pyrroline-5-carboxylate reductase (EC 1.5.1.2). Genes: proC (NAMH_0834, B9L9C9)
  L-proline + NAD(+) = (S)-1-pyrroline-5-carboxylate + NADH + 2 H(+) [RHEA:14105]
  L-proline + NADP(+) = (S)-1-pyrroline-5-carboxylate + NADPH + 2 H(+) [RHEA:14109]
